MapMan bin: Vesicle trafficking > Golgi-ER retrograde trafficking > vesicle tethering > COG tethering complex > component COG8
Species: Miscanthus sinensis
Database: MapMan bin assignment (PLAZA 5.0)
Identifier: 22.2.3.1.8
Parent bin: Vesicle trafficking > Golgi-ER retrograde trafficking > vesicle tethering > COG tethering complex

Genes assigned to this bin (2):
- Misin02G448300
- Misin01G454000
